Organism: Pisum sativum
Source: MapMan bin assignment (PLAZA 5.0)

Genes assigned to this bin (8):
Psat1g167680, Psat5g002960, Psat5g002920, Psat1g166440, Psat4g036320, Psat7g064640, Psat3g082880, Psat1g167720

MapMan bin: Protein translocation > chloroplast > outer envelope TOC translocation system > receptor GTPase (Toc90/120/132/159)
Identifier: 23.1.2.2
Parent bin: Protein translocation > chloroplast > outer envelope TOC translocation system
